A KEGG organism pathway
Organism: Hydra vulgaris (swiftwater hydra) (Eukaryotes > Animals > other Eumetazoa > Cnidarians)
Derived from the reference map by orthology, which does not show that the pathway is active here.

Reactions
  L-Selenocysteine => L-Alanine + Hydrogen selenide. L-Selenocysteine + Reduced acceptor <=> Hydrogen selenide + L-Alanine + Acceptor (R03599, EC 4.4.1.16). Catalysed by selenocysteine lyase: LOC100208711 (100208711).
  Hydrogen selenide => Selenophosphoric acid. ATP + Hydrogen selenide + H2O <=> AMP + Selenophosphoric acid + Orthophosphate (R03595, EC 2.7.9.3). Catalysed by selenide, water dikinase: LOC100197714 (100197714).
  O-Phosphoseryl-tRNA(Sec) + Selenophosphoric acid => L-Selenocysteinyl-tRNA(Sec). O-Phosphoseryl-tRNA(Sec) + Selenophosphoric acid + H2O <=> L-Selenocysteinyl-tRNA(Sec) + 2 Orthophosphate (R08224, EC 2.9.1.2). Catalysed by O-phospho-L-seryl-tRNASec:L-selenocysteinyl-tRNA synthase: LOC100210985 (100210985).
  Selenate => Adenylyl selenate. ATP + Selenate <=> Diphosphate + Adenylyl selenate (R04929, EC 2.7.7.4). Catalysed by 3'-phosphoadenosine 5'-phosphosulfate synthase: LOC100206252 (100206252).
  Se-Methyl-L-selenocysteine => Methaneselenol. Se-Methyl-L-selenocysteine + H2O <=> Pyruvate + Ammonia + Methaneselenol (R09366, EC 4.4.1.1, 4.4.1.13). Catalysed by kynurenine---oxoglutarate transaminase / cysteine-S-conjugate beta-lyase / glutamine---phenylpyruvate transaminase: LOC100208716 (100208716); cystathionine gamma-lyase: LOC100214967 (100214967).
  Se-Methyl-L-selenocysteine => Methylselenopyruvate. Se-Methyl-L-selenocysteine + 4-Methylthio-2-oxobutanoic acid <=> Methylselenopyruvate + L-Methionine (R09373, EC 2.6.1.-). Catalysed by kynurenine---oxoglutarate transaminase / cysteine-S-conjugate beta-lyase / glutamine---phenylpyruvate transaminase: LOC100208716.
  L-Selenocystathionine => Selenohomocysteine. L-Selenocystathionine + H2O <=> Selenohomocysteine + Ammonia + Pyruvate (R04941, EC 4.4.1.13). Catalysed by kynurenine---oxoglutarate transaminase / cysteine-S-conjugate beta-lyase / glutamine---phenylpyruvate transaminase: LOC100208716.
  Selenohomocysteine => L-Selenomethionine. Selenohomocysteine + 5-Methyltetrahydropteroyltri-L-glutamate <=> L-Selenomethionine + Tetrahydropteroyltri-L-glutamate (R09365, EC 2.1.1.13). Catalysed by 5-methyltetrahydrofolate--homocysteine methyltransferase: LOC100204966 (100204966).
  L-Selenomethionine => Methaneselenol. L-Selenomethionine + H2O <=> Methaneselenol + Ammonia + 2-Oxobutanoate (R04770, EC 4.4.1.1). Catalysed by cystathionine gamma-lyase: LOC100214967.
  L-Selenomethionine => Selenomethionyl-tRNA(Met). ATP + L-Selenomethionine + tRNA(Met) <=> AMP + Diphosphate + Selenomethionyl-tRNA(Met) (R04773, EC 6.1.1.10). Catalysed by methionyl-tRNA synthetase: LOC100205925 (100205925).
  Selenite => Hydrogen selenide. Hydrogen selenide + 3 NADP+ + 3 H2O <=> Selenite + 3 NADPH + 5 H+ (R03596, EC 1.8.1.9). Catalysed by thioredoxin reductase (NADPH): LOC100212234 (100212234).
  L-Seryl-tRNA(Sec) => O-Phosphoseryl-tRNA(Sec). L-Seryl-tRNA(Sec) + ATP <=> O-Phosphoseryl-tRNA(Sec) + ADP (R08223, EC 2.7.1.164). Catalysed by O-phosphoseryl-tRNA(Sec) kinase: LOC105845147 (105845147).
  Methylselenic acid => Methaneselenol. 2 NADPH + 2 H+ + Methylselenic acid <=> 2 NADP+ + 2 H2O + Methaneselenol (R09372, EC 1.8.1.9). Catalysed by thioredoxin reductase (NADPH): LOC100212234.

The pathway described above: Selenocompound metabolism - Hydra vulgaris (swiftwater hydra)
KEGG pathway hmg00450
Class: Metabolism > Metabolism of other amino acids
